Organism: Pseudonocardia sulfidoxydans NBRC 16205. Proteins placed by automatic annotation (unreviewed entries).

Sub-pathway: UDP-N-acetyl-alpha-D-glucosamine from N-acetyl-alpha-D-glucosamine 1-phosphate
Step 1 of 1: UDP-N-acetylglucosamine diphosphorylase (EC 2.7.7.23); glucosamine-1-phosphate N-acetyltransferase (EC 2.3.1.157). Genes: glmU (PSU4_24810, A0A511DG69)
  N-acetyl-alpha-D-glucosamine 1-phosphate + UTP + H(+) = UDP-N-acetyl-alpha-D-glucosamine + diphosphate [RHEA:13509]
  alpha-D-glucosamine 1-phosphate + acetyl-CoA = N-acetyl-alpha-D-glucosamine 1-phosphate + CoA + H(+) [RHEA:13725]

Pathway: UDP-N-acetyl-alpha-D-glucosamine biosynthesis (nucleotide-sugar biosynthesis) in Pseudonocardia sulfidoxydans NBRC 16205.
